A KEGG organism pathway
Organism: Aminobacterium colombiense (Prokaryotes > Bacteria > Synergistota > Aminobacterium)
Derived from the reference map by orthology, which does not show that the pathway is active here.

## Reactions
* L-Tyrosine <=> 3-(4-Hydroxyphenyl)pyruvate. L-Tyrosine + 2-Oxoglutarate <=> 3-(4-Hydroxyphenyl)pyruvate + L-Glutamate (R00734, EC 2.6.1.1, 2.6.1.9). Catalysed by aspartate aminotransferase: Amico_0518, Amico_1183, Amico_0142, Amico_0368, Amico_1603; histidinol-phosphate aminotransferase: Amico_1039, Amico_1227.

This pathway is Novobiocin biosynthesis - Aminobacterium colombiense.
KEGG pathway aco00401
Class: Metabolism > Biosynthesis of other secondary metabolites
